GMP biosynthesis in Rhizobacter terrae

Class: Purine metabolism. Proteins placed by automatic annotation (unreviewed entries).

Sub-pathway: GMP from XMP (L-Gln route)
Step 1 of 1: GMP synthase (glutamine-hydrolyzing) (EC 6.3.5.2). Genes: guaA (DZC73_14955, A0A3N7HMR3)
  XMP + L-glutamine + ATP + H2O = GMP + L-glutamate + AMP + diphosphate + 2 H(+) [RHEA:11680]
